superpathway of pyrimidine ribonucleosides salvage

Organism: Thellungiella parvula
Source: TparvulaCyc enzyme list, placed on PMN pathways by enzyme name (computationally predicted pathway/genome database)

Reactions in order:
[pyrimidine ribonucleosides salvage II]
1. H+ + H2O + cytidine => uridine + ammonium (EC 3.5.4.5; CYTIDEAM2-RXN)
   enzyme: cytidine deaminase, encoded by TP3G32950, TP7G27420, TP7G27430
2. uridine + H2O => D-ribofuranose + uracil (EC 3.2.2.3; URIDINE-NUCLEOSIDASE-RXN)
   enzyme: uridine nucleosidase, encoded by TP4G18550
[pyrimidine nucleobases salvage I]
3. 5-phospho-α-D-ribose 1-diphosphate + uracil => diphosphate + UMP (EC 2.4.2.9; URACIL-PRIBOSYLTRANS-RXN)
   enzyme: uracil phosphoribosyltransferase, encoded by TP7G01060, TP5G08480, TP5G08500, TP7G24470, TP1G41380, TP2G16320, TP2G16640, TP6G17870
[pyrimidine ribonucleosides salvage I]
4. uridine + ATP => H+ + UMP + ADP (EC 2.7.1.48; URIDINEKIN-RXN)
   enzyme: uridine kinase, encoded by TP7G01060, TP7G24470, TP1G22470, TP5G29180, TP1G41380, TP2G12910, TP2G16320, TP2G16640, TP6G17870
   follows step 1
5. cytidine + ATP => CMP + ADP + H+ (EC 2.7.1.48, 2.7.1.213; CYTIKIN-RXN)
   no enzyme is linked to this step in the database
[UTP and CTP de novo biosynthesis]
6. ATP + UMP => ADP + UDP (EC 2.7.4.22, 2.7.4.14; RXN-12002)
   enzyme: UMP kinase, encoded by TP3G16750, TP5G03030, TP7G23300, TP2G21430, TP3G08340
7. ATP + UDP => ADP + UTP (EC 2.7.4.6; UDPKIN-RXN)
   no enzyme is linked to this step in the database
8. ATP + UTP + L-glutamine + H2O => 2 H+ + ADP + phosphate + CTP + L-glutamate (EC 6.3.4.2; CTPSYN-RXN)
   enzyme: CTP synthetase, encoded by TP4G17170, TP7G18660, TP1G26710, TP6G02020, TP3G10820
[CMP phosphorylation]
9. ATP + CMP <=> ADP + CDP (EC 2.7.4.14, 2.7.4.25; RXN-11832)
   enzyme: CMP kinase, encoded by TP5G03030, TP7G23300, TP2G21430
10. ATP + CDP => ADP + CTP (EC 2.7.4.6; CDPKIN-RXN)
   no enzyme is linked to this step in the database

Genes (25): TP3G32950, TP7G27420, TP7G27430, TP4G18550, TP7G01060, TP5G08480, TP5G08500, TP7G24470, TP1G41380, TP2G16320, TP2G16640, TP6G17870, TP1G22470, TP5G29180, TP2G12910, TP3G16750, TP5G03030, TP7G23300, TP2G21430, TP3G08340, TP4G17170, TP7G18660, TP1G26710, TP6G02020, TP3G10820

Identifier: PWY-7196
Pathway class: Pyrimidine Nucleotide Salvage
Sub-pathways: CMP phosphorylation; UTP and CTP de novo biosynthesis; pyrimidine nucleobases salvage I; pyrimidine ribonucleosides salvage I; pyrimidine ribonucleosides salvage II
Linked pathways: cytidine -> transport
Evidence in the reference record: computational

Summary (from the reference record of this pathway):
General Background The essential ribonucleoside triphosphates (UTP and CTP) can be synthesized either de novo (see superpathway of pyrimidine ribonucleotides de novo biosynthesis) or by utilizing free pyrimidine bases (uracil and cytosine) or their nucleosides (uridine and cytidine) by importing them from the environment. Both free bases and nucleosides can be imported into the cell by specialized transporters [PMID 8982282, 22616996, 22857534]. On the other hand, nucleotides (which are phosphorylated) can not be imported due to their negative charge, and thus can not be salvaged from the environment. Salvage is very important for many types of organisms and cells. Studies with the plant Arabidopsis thaliana showed that uracil salvage is necessary for early development [PMID 19563437] and that uridine salvage plays a crucial role in photoassimilate allocation and partioning [PMID 21828290]. The inability to salvage uracil caused a light-dependent dramatic pale-green to albino phenotype, dwarfism and the inability to produce viable progeny in loss-of-function mutants [PMID 19563437]. In mammals it is generally accepted that only the liver and kidney maintain de novo pyrimidine and purine synthesis, and supply other tissues and organs, including the brain, with pyrimidine nucleosides (mainly uridine) and purine nucleosides and bases for nucleotide synthesis [PMID 11782482, 15772079, 16769123]. Any of the pyrimidine bases and pyrimidine nucleosides can in theory serve as a total source of pyrimidine for ribonucleoside triphosphates biosynthesis (and subsequently for deoxyribonucleoside triphosphates synthesis). It is well documented that yeast prefer to salvage nucleobases, while animals prefer the salvage of nucleosides. About This Pathway This superpathway combines multiple routes in which some organisms (including bacteria, yeast and plants) can salvage the pyrimidine ribonucleosides cytidine and uridine and convert them to the ribonucleotide UMP, which can serve as a precursor for the synthesis of all other pyrimidine nucleotides. Since most of the salvage enzymes have higher activity with uridine, most of the available cytidine is coverted to uridine by cytidine deaminase, EC 3.5.4.5, cytidine deaminase. Uridine is then converted to UMP in one of two routes. In the first route, this transformation is achieved in a single step by the enzyme uridine kinase (EC 2.7.1.48). In most organisms this enzyme is also active with cytidine, and thus can form CMP as well (although this has not been shown yet for the plant enzymes). In the second route, uridine is first hydrolyzed to the nucleobase uracil by uridine nucleosidase (EC 3.2.2.3), and the nucleobase is phosphoribosylated to UMP by the enzyme uracil phosphoribosyltransferase (EC 2.4.2.9). Mammals have not been included in this superpathway, since they do not have the enzyme uridine nucleosidase and thus can not convert uridine to uracil. They do utilize a nucleoside kinase-based pathway (see pyrimidine nucleobases salvage I).
